CDP-diacylglycerol biosynthesis in Chrysochromulina tobinii

Class: Phospholipid metabolism. Proteins placed by automatic annotation (unreviewed entries).

Sub-pathway: CDP-diacylglycerol from sn-glycerol 3-phosphate
Step 3 of 3: phosphatidate cytidylyltransferase (EC 2.7.7.41). Genes: Ctob_003411 (A0A0M0JBZ7), Ctob_015098 (A0A0M0K987)
  a 1,2-diacyl-sn-glycero-3-phosphate + CTP + H(+) = a CDP-1,2-diacyl-sn-glycerol + diphosphate [RHEA:16229]

Not placed at a step:
Other members. Genes: Ctob_005781 (A0A0M0JCS2)
